Transport in Rhodopirellula maiorica SM1
Subsystem of EMBL GEMs Rhodopirellula maiorica SM1, a genome-scale metabolic model of Rhodopirellula maiorica SM1. It holds 51 reactions and 47 genes.
The model file names no subsystems; reactions are grouped by the subsystem or pathway that their identifiers have in BiGG, VMH, KEGG or MetaCyc, so a group may be only a fragment of its pathway.

- H+ [extracellular space] + 2-Phosphoglycolate [extracellular space] <=> 2-Phosphoglycolate [cytosol] + H+ [cytosol]. 2 Phosphoglycolate transport inout via proton symport, no gene assigned.
- 3'-cmp [extracellular space] + H+ [extracellular space] <=> H+ [cytosol] + 3'-cmp [cytosol]. 3  CMP transport in via proton symport, no gene assigned.
- L-Arabinose [extracellular space] + H+ [extracellular space] <=> L-Arabinose [cytosol] + H+ [cytosol]. L-arabinose transport via proton symport, encoded by WP_008693654.1.
- Calcium [cytosol] + H+ [extracellular space] <=> H+ [cytosol] + Calcium [extracellular space]. Calcium transport inout via proton antiporter, no gene assigned.
- ATP [cytosol] + Cadmium [cytosol] + H2O [cytosol] => ADP [cytosol] + H+ [cytosol] + Phosphate [cytosol] + Cadmium [extracellular space]. Cadmium transport out via ABC system (EC 3.6.3.46), encoded by WP_081614284.1.
- Cadmium [cytosol] + H+ [extracellular space] + Potassium [extracellular space] => H+ [cytosol] + Potassium [cytosol] + Cadmium [extracellular space]. Cadminum transport out via antiport, encoded by WP_008690303.1.
- ATP [cytosol] + H2O [cytosol] + Choline sulfate [extracellular space] => ADP [cytosol] + H+ [cytosol] + Phosphate [cytosol] + Choline sulfate [cytosol]. Choline sulfate transport in via ABC system, no gene assigned.
- Co2+ [cytosol] <=> Co2+ [extracellular space]. Cobalt (Co+2) transport via diffusion (extracellular to cytoplasm), encoded by WP_008698958.1.
- D-Alanine [extracellular space] + H+ [extracellular space] <=> D-Alanine [cytosol] + H+ [cytosol]. D-alanine transport via proton symport, encoded by WP_008695096.1.
- Dihydroxyacetone [extracellular space] <=> Dihydroxyacetone [cytosol]. Dihydroxyacetone transport via facilitated diffusion, no gene assigned.
- ATP [cytosol] + H2O [cytosol] + Cys-Gly [extracellular space] => ADP [cytosol] + Cys-Gly [cytosol] + H+ [cytosol] + Phosphate [cytosol]. Dipeptide transport via ABC system  cgly, encoded by WP_008697572.1 and WP_008697574.1 and WP_008697576.1 and WP_008697578.1.
- H+ [extracellular space] + D-Serine [extracellular space] <=> H+ [cytosol] + D-Serine [cytosol]. D-serine transport via proton symport, encoded by WP_008695096.1.
- ATP [cytosol] + H2O [cytosol] + Fe2+ [extracellular space] => ADP [cytosol] + Fe2+ [cytosol] + H+ [cytosol] + Phosphate [cytosol]. Iron (II) transport via ABC system, encoded by WP_008701740.1.
- H+ [extracellular space] + Folate [extracellular space] <=> H+ [cytosol] + Folate [cytosol]. Folate transport via proton simport, no gene assigned.
- Phosphoenolpyruvate [cytosol] + D-Fructose [extracellular space] => D-Fructose 1-phosphate [cytosol] + Pyruvate [cytosol]. D-fructose transport via PEP:Pyr PTS, encoded by WP_008697920.1 or (WP_008697920.1 and WP_008697922.1 and WP_008697926.1).
- D-Galactonate [extracellular space] + H+ [extracellular space] <=> D-Galactonate [cytosol] + H+ [cytosol]. D-galactonate transport via proton symport, reversible, encoded by WP_008694690.1.
- D-Galacturonate [extracellular space] + H+ [extracellular space] <=> D-Galacturonate [cytosol] + H+ [cytosol]. D-galacturonate transport via proton symport, reversible, encoded by WP_008706787.1.
- H+ [extracellular space] + D Gluconate [extracellular space] => H+ [cytosol] + D Gluconate [cytosol]. D gluconate transport via proton symport, encoded by WP_052031424.1.
- D-Gluconate [extracellular space] + H+ [extracellular space] <=> D-Gluconate [cytosol] + H+ [cytosol]. D-gluconate transport via proton symport, reversible, encoded by WP_052031424.1.
- D-Glucuronate [extracellular space] + H+ [extracellular space] <=> D-Glucuronate [cytosol] + H+ [cytosol]. D-glucuronate transport via proton symport, reversible, encoded by WP_008706787.1.
- L-Glutamate [extracellular space] + H+ [extracellular space] <=> L-Glutamate [cytosol] + H+ [cytosol]. L glutamate transport via proton symport  reversible, encoded by WP_008689742.1.
- Glycine betaine [extracellular space] + H+ [extracellular space] <=> Glycine betaine [cytosol] + H+ [cytosol]. Glycine betaine transport via proton symport, reversible, encoded by WP_052031634.1.
- Glycerol [extracellular space] => Glycerol [cytosol]. Glycerol transport via uniport (facilitated diffusion), encoded by WP_081614023.1.
- H+ [periplasm] + Hexadecanoate (n-C16:0) [periplasm] => H+ [cytosol] + Hexadecanoate (n-C16:0) [cytosol]. Hexadecanoate transport via proton symport, encoded by WP_081614310.1.
- ATP [cytosol] + H2O [cytosol] + Hexanesulfonate [extracellular space] => ADP [cytosol] + H+ [cytosol] + Phosphate [cytosol] + Hexanesulfonate [cytosol]. Hexanesulfonate transport via ABC system, no gene assigned.
- Indole 3 acetaldehyde [cytosol] <=> Indole 3 acetaldehyde [extracellular space]. Indoleacetaldehyde transport  extracellular, no gene assigned.
- H+ [extracellular space] + Myo-Inositol [extracellular space] <=> H+ [cytosol] + Myo-Inositol [cytosol]. Inositol transport in via proton symport, no gene assigned.
- Potassium [extracellular space] => Potassium [cytosol]. Potassium transport via uniport (facilitated diffusion), encoded by WP_081614148.1.
- H+ [extracellular space] + D-Malate [extracellular space] => H+ [cytosol] + D-Malate [cytosol]. D malate transport in via proton symport, no gene assigned.
- L-Lactate [cytosol] + Sodium [cytosol] + 2 H+ [extracellular space] + L-Malate [extracellular space] => 2 H+ [cytosol] + L-Malate [cytosol] + L-Lactate [extracellular space] + Sodium [extracellular space]. Malate HNa lactate antiporter, encoded by WP_081614178.1.
- ATP [cytosol] + H2O [cytosol] + Maltoheptaose [extracellular space] => ADP [cytosol] + H+ [cytosol] + Maltoheptaose [cytosol] + Phosphate [cytosol]. MALTHPabc, no gene assigned.
- Phosphoenolpyruvate [cytosol] + D-Mannose [extracellular space] => D-Mannose 6-phosphate [cytosol] + Pyruvate [cytosol]. D-mannose transport via PEP:Pyr PTS, encoded by WP_008693430.1 or (WP_008697920.1 and WP_008697922.1 and WP_008697926.1).
- ATP [cytosol] + H2O [cytosol] + Mannotetraose [extracellular space] => ADP [cytosol] + H+ [cytosol] + Phosphate [cytosol] + Mannotetraose [cytosol]. Mannotetraose transport via ABC transporter, no gene assigned.
- Magnesium [extracellular space] => Magnesium [cytosol]. Magnesium transport in/out via permease (no H+), encoded by WP_008698958.1 or WP_008699272.1 or WP_040770773.1.
- ATP [cytosol] + H2O [cytosol] + Mn2+ [extracellular space] => ADP [cytosol] + H+ [cytosol] + Mn2+ [cytosol] + Phosphate [cytosol]. Manganese transport via ABC system (EC 3.6.3.35), encoded by WP_008697086.1 and WP_008697088.1 and WP_008697089.1 and WP_008697091.1.
- H+ [extracellular space] + Mn2+ [extracellular space] => H+ [cytosol] + Mn2+ [cytosol]. Manganese transport in via proton symport, encoded by WP_008691087.1.
- ATP [cytosol] + H2O [cytosol] + Molybdate [extracellular space] => ADP [cytosol] + H+ [cytosol] + Molybdate [cytosol] + Phosphate [cytosol]. Molybdate transport via ABC system (EC 3.6.3.29), encoded by WP_008697800.1 and WP_008697801.1 and WP_008706813.1.
- 4 H+ [cytosol] + Sodium [cytosol] + NADH [cytosol] + Ubiquinone-8 [cytosol] => NAD+ [cytosol] + Ubiquinol-8 [cytosol] + 3 H+ [periplasm] + Sodium [periplasm]. NADH: quinone oxidoreductas, NQR-type, encoded by WP_008690891.1 and WP_008690892.1 and WP_008690894.1 and WP_008690895.1 and WP_008690896.1 and WP_040763677.1.
- Sodium [cytosol] + 2 H+ [extracellular space] => 2 H+ [cytosol] + Sodium [extracellular space]. Sodium proton antiporter (H:NA is 2), encoded by WP_081614105.1.
- H+ [periplasm] + Ammonium [periplasm] => H+ [cytosol] + Ammonium [cytosol]. Ammonia ireversible transport (periplasm), encoded by WP_085980613.1.
- H+ [periplasm] + Undecaprenyl diphosphate galactose-rhamnose-mannose-abequose-acetyl [cytosol] => H+ [cytosol] + Undecaprenyl diphosphate galactose-rhamnose-mannose-abequose-acetyl [periplasm]. O-antigen unit (O5) translocase, no gene assigned.
- Undecaprenyl diphosphate galactose-rhamnose-mannose-abequose-acetyl [periplasm] => Undecaprenyl diphosphate galactose-rhamnose-mannose-abequose-acetyl [extracellular space]. O-antigen unit (O5) translocase, no gene assigned.
- ATP [cytosol] + H2O [cytosol] + Phosphate [extracellular space] => ADP [cytosol] + H+ [cytosol] + 2 Phosphate [cytosol]. Phosphate transport via ABC system (EC 3.6.3.27), encoded by WP_008699715.1.
- 3 Sodium [extracellular space] + Phosphate [extracellular space] => 3 Sodium [cytosol] + Phosphate [cytosol]. Phosphate transport in/out via three Na+ symporter, encoded by WP_008697788.1.
- ATP [cytosol] + H2O [cytosol] + D-Ribose [extracellular space] => ADP [cytosol] + H+ [cytosol] + Phosphate [cytosol] + D-Ribose [cytosol]. D-ribose transport via ABC system (EC 3.6.3.17), encoded by WP_008708635.1 and WP_008708637.1 and WP_081614447.1.
- H+ [extracellular space] + Sulfate [extracellular space] => H+ [cytosol] + Sulfate [cytosol]. Sulfate transport in via proton symport, encoded by WP_008696650.1.
- Sulfur [extracellular space] <=> Sulfur [cytosol]. Sulfur diffusion, spontaneous (no gene).
- ATP [cytosol] + H2O [cytosol] + Taurine [extracellular space] => ADP [cytosol] + H+ [cytosol] + Phosphate [cytosol] + Taurine [cytosol]. Taurine transport via ABC system (EC 3.6.3.36), no gene assigned.
- Trithionate [extracellular space] => Trithionate [periplasm]. Trithionate transport, no gene assigned.
- H+ [extracellular space] + Urate [extracellular space] <=> H+ [cytosol] + Urate [cytosol]. Urate permease, no gene assigned.
- Zinc [cytosol] + H+ [extracellular space] + Potassium [extracellular space] => H+ [cytosol] + Potassium [cytosol] + Zinc [extracellular space]. Zinc transport out via antiport, encoded by WP_008690303.1.